Organism: Zea mays
Source: MapMan bin assignment (MapMan store resource 537)

Genes assigned to this bin (2):
- Zm00001d020510
- Zm00001d052040

MapMan bin: Cellular respiration > oxidative phosphorylation > cytochrome c oxidase complex > accessory assembly components > component COX17
Identifier: 2.4.5.3.5
Parent bin: Cellular respiration > oxidative phosphorylation > cytochrome c oxidase complex > accessory assembly components
